CDP-diacylglycerol biosynthesis in Caenorhabditis latens

Class: Phospholipid metabolism. Proteins placed by automatic annotation (unreviewed entries).

Sub-pathway: CDP-diacylglycerol from sn-glycerol 3-phosphate
Step 3 of 3: phosphatidate cytidylyltransferase (EC 2.7.7.41). Genes: FL83_19189 (A0A261AQJ8)
  a 1,2-diacyl-sn-glycero-3-phosphate + CTP + H(+) = a CDP-1,2-diacyl-sn-glycerol + diphosphate [RHEA:16229]

Not placed at a step:
Other members. Genes: FL83_13889 (A0A261BMI0)
